Proline degradation

Organism: Avena sativa
Source: Plant Reactome R-ASA-1119337; GO: L-proline catabolic process (GO:0006562)

Inferred computationally, by protein orthology, from the curated rice pathway; names of forms and residue numbers follow that pathway's proteins.

Parent pathway: Amino acid catabolism

Steps in order:

(1) Proline dehydrogenase
Equation: FAD + L-Pro -> FADH2 + 1PYR-5COOH
Location: mitochondrial matrix
Catalyst: Homologues of Proline dehydrogenase, proline dehydrogenase activity (EC 1.5.5.2)
Where:
  L-Pro = L-proline zwitterion
  1PYR-5COOH = (S)-1-pyrroline-5-carboxylate
  Homologues of Proline dehydrogenase = any of AVESA.00001b.r3.1Dg0000841, AVESA.00001b.r3.1Cg0001518, AVESA.00001b.r3.1Ag0000857
Followed by: step 2

(2) 1-pyrroline-5-carboxylate dehydrogenase
Equation: H2O + 1PYR-5COOH [mitochondrial matrix] + NAD+ [mitochondrial matrix] -> NADH [mitochondrial matrix] + L-Glu [mitochondrial matrix]
Catalyst: Aldehyde dehydrogenase [mitochondrial matrix], L-glutamate gamma-semialdehyde dehydrogenase (NAD+) activity (EC 1.2.1.88)
Where:
  L-Glu = L-glutamate(1-)
  Aldehyde dehydrogenase = any of Homologues of Aldehyde dehydrogenase, Homologues of Succinate-semialdehyde dehydrogenase
  Homologues of Aldehyde dehydrogenase = any of AVESA.00001b.r3.5Ag0002556, AVESA.00001b.r3.5Cg0002172, AVESA.00001b.r3.5Dg0002086
  Homologues of Succinate-semialdehyde dehydrogenase = any of AVESA.00001b.r3.6Ag0000114, AVESA.00001b.r3.2Dg0001025, AVESA.00001b.r3.6Cg0001864

Participating genes (9): AVESA.00001b.r3.1Ag0000857, AVESA.00001b.r3.1Cg0001518, AVESA.00001b.r3.1Dg0000841, AVESA.00001b.r3.2Dg0001025, AVESA.00001b.r3.5Ag0002556, AVESA.00001b.r3.5Cg0002172, AVESA.00001b.r3.5Dg0002086, AVESA.00001b.r3.6Ag0000114, AVESA.00001b.r3.6Cg0001864